Target: PRRC2C
Organism: Homo sapiens
Evidence: text mining, prediction, high-throughput screens or automatic expansion of pathway diagrams; not curated as such by hand
Identifier: Q9Y520
Protein name: Translational regulator PRRC2C

Text-mined or predicted regulation:
- Transcription factors without a cited paper, each regulates transcription of PRRC2C: CEBPA, CTCF, FOXA1, GATA2, GATA3, MITF, STAT1 [PAZAR, DoRothEA confidence D]; ETS1 [ARACNe-GTEx, PAZAR, DoRothEA confidence D]; GLYR1, HOXB13, SNAPC4 [ReMap, DoRothEA confidence D]; USF1 [ENCODE-proximal]